CDP-diacylglycerol biosynthesis in Anser brachyrhynchus

Class: Phospholipid metabolism. Proteins placed by automatic annotation (unreviewed entries).

Sub-pathway: CDP-diacylglycerol from sn-glycerol 3-phosphate
Step 1 of 3: glycerol-3-phosphate 1-O-acyltransferase (EC 2.3.1.15). Genes: GPAM (A0A8B9I3M6)
  sn-glycerol 3-phosphate + an acyl-CoA = a 1-acyl-sn-glycero-3-phosphate + CoA [RHEA:15325]
  sn-glycerol 3-phosphate + hexadecanoyl-CoA = 1-hexadecanoyl-sn-glycero-3-phosphate + CoA [RHEA:35723]
  sn-glycerol 3-phosphate + (9Z)-octadecenoyl-CoA = 1-(9Z-octadecenoyl)-sn-glycero-3-phosphate + CoA [RHEA:37199]
  dodecanoyl-CoA + sn-glycerol 3-phosphate = 1-dodecanoyl-sn-glycerol 3-phosphate + CoA [RHEA:35727]
  (9Z,12Z)-octadecadienoyl-CoA + sn-glycerol 3-phosphate = 1-(9Z,12Z)-octadecadienoyl-sn-glycero-3-phosphate + CoA [RHEA:37203]
  sn-glycerol 3-phosphate + octadecanoyl-CoA = 1-octadecanoyl-sn-glycero-3-phosphate + CoA [RHEA:37195]
  1-acyl-sn-glycero-3-phospho-(1'-sn-glycerol) + an acyl-CoA = a 1,2-diacyl-sn-glycero-3-phospho-(1'-sn-glycerol) + CoA [RHEA:33203]
Step 1 of 3: glycerol-3-phosphate 1-O-acyltransferase (EC 2.3.1.15). Genes: GPAM (A0A8B9BMV5)
  sn-glycerol 3-phosphate + an acyl-CoA = a 1-acyl-sn-glycero-3-phosphate + CoA [RHEA:15325]
  sn-glycerol 3-phosphate + hexadecanoyl-CoA = 1-hexadecanoyl-sn-glycero-3-phosphate + CoA [RHEA:35723]
  sn-glycerol 3-phosphate + (9Z)-octadecenoyl-CoA = 1-(9Z-octadecenoyl)-sn-glycero-3-phosphate + CoA [RHEA:37199]
  (9Z,12Z)-octadecadienoyl-CoA + sn-glycerol 3-phosphate = 1-(9Z,12Z)-octadecadienoyl-sn-glycero-3-phosphate + CoA [RHEA:37203]
  dodecanoyl-CoA + sn-glycerol 3-phosphate = 1-dodecanoyl-sn-glycerol 3-phosphate + CoA [RHEA:35727]
  sn-glycerol 3-phosphate + octadecanoyl-CoA = 1-octadecanoyl-sn-glycero-3-phosphate + CoA [RHEA:37195]
  1-acyl-sn-glycero-3-phospho-(1'-sn-glycerol) + an acyl-CoA = a 1,2-diacyl-sn-glycero-3-phospho-(1'-sn-glycerol) + CoA [RHEA:33203]
Step 3 of 3: phosphatidate cytidylyltransferase (EC 2.7.7.41). Genes: TAMM41 (A0A8B9BWS8)
  a 1,2-diacyl-sn-glycero-3-phosphate + CTP + H(+) = a CDP-1,2-diacyl-sn-glycerol + diphosphate [RHEA:16229]
Step 3 of 3: phosphatidate cytidylyltransferase (EC 2.7.7.41). Genes: CDS2 (A0A8B9C126)
  a 1,2-diacyl-sn-glycero-3-phosphate + CTP + H(+) = a CDP-1,2-diacyl-sn-glycerol + diphosphate [RHEA:16229]
  1-octadecanoyl-2-(5Z,8Z,11Z,14Z-eicosatetraenoyl)-sn-glycero-3-phosphate + CTP + H(+) = 1-octadecanoyl-2-(5Z,8Z,11Z,14Z-eicosatetraenoyl)-sn-glycero-3-cytidine-5'-diphosphate + diphosphate [RHEA:45648]
  1-octadecanoyl-2-(4Z,7Z,10Z,13Z,16Z,19Z-docosahexaenoyl)-sn-glycero-3-phosphate + CTP + H(+) = 1-octadecanoyl-2-(4Z,7Z,10Z,13Z,16Z,19Z-docosahexaenoyl)-sn-glycero-3-cytidine-5'-diphosphate + diphosphate [RHEA:45668]
  1,2-di-(9Z-octadecenoyl)-sn-glycero-3-phosphate + CTP + H(+) = 1,2-di-(9Z-octadecenoyl)-sn-glycero-3-cytidine-5'-diphosphate + diphosphate [RHEA:45676]
  1-hexadecanoyl-2-(5Z,8Z,11Z,14Z-eicosatetraenoyl)-sn-glycero-3-phosphate + CTP + H(+) = 1-hexadecanoyl-2-(5Z,8Z,11Z,14Z-eicosatetraenoyl)-sn-glycero-3-cytidine-5'-diphosphate + diphosphate [RHEA:45652]
  1,2-di-(5Z,8Z,11Z,14Z)-eicosatetraenoyl-sn-glycero-3-phosphate + CTP + H(+) = 1,2-di-(5Z,8Z,11Z,14Z-eicosatetraenoyl)-sn-glycero-3-cytidine-5'-diphosphate + diphosphate [RHEA:45656]
  1-octadecanoyl-2-(9Z,12Z-octadecadienoyl)-sn-glycero-3-phosphate + CTP + H(+) = 1-octadecanoyl-2-(9Z,12Z-octadecadienoyl)-sn-glycero-3-cytidine-5'-diphosphate + diphosphate [RHEA:45660]
  1,2-di-(9Z,12Z-octadecadienoyl)-sn-glycero-3-phosphate + CTP + H(+) = 1,2-di-(9Z,12Z-octadecadienoyl)-sn-glycero-3-cytidine-5'-diphosphate + diphosphate [RHEA:45672]
  1-octadecanoyl-2-(9Z-octadecenoyl)-sn-glycero-3-phosphate + CTP + H(+) = 1-octadecanoyl-2-(9Z-octadecenoyl)-sn-glycero-3-cytidine-5'-diphosphate + diphosphate [RHEA:45664]
Step 3 of 3: phosphatidate cytidylyltransferase (EC 2.7.7.41). Genes: CDS2 (A0A8B9C1F9)
  a 1,2-diacyl-sn-glycero-3-phosphate + CTP + H(+) = a CDP-1,2-diacyl-sn-glycerol + diphosphate [RHEA:16229]
  1-hexadecanoyl-2-(5Z,8Z,11Z,14Z-eicosatetraenoyl)-sn-glycero-3-phosphate + CTP + H(+) = 1-hexadecanoyl-2-(5Z,8Z,11Z,14Z-eicosatetraenoyl)-sn-glycero-3-cytidine-5'-diphosphate + diphosphate [RHEA:45652]
  1,2-di-(9Z-octadecenoyl)-sn-glycero-3-phosphate + CTP + H(+) = 1,2-di-(9Z-octadecenoyl)-sn-glycero-3-cytidine-5'-diphosphate + diphosphate [RHEA:45676]
  1-octadecanoyl-2-(4Z,7Z,10Z,13Z,16Z,19Z-docosahexaenoyl)-sn-glycero-3-phosphate + CTP + H(+) = 1-octadecanoyl-2-(4Z,7Z,10Z,13Z,16Z,19Z-docosahexaenoyl)-sn-glycero-3-cytidine-5'-diphosphate + diphosphate [RHEA:45668]
  1,2-di-(9Z,12Z-octadecadienoyl)-sn-glycero-3-phosphate + CTP + H(+) = 1,2-di-(9Z,12Z-octadecadienoyl)-sn-glycero-3-cytidine-5'-diphosphate + diphosphate [RHEA:45672]
  1,2-di-(5Z,8Z,11Z,14Z)-eicosatetraenoyl-sn-glycero-3-phosphate + CTP + H(+) = 1,2-di-(5Z,8Z,11Z,14Z-eicosatetraenoyl)-sn-glycero-3-cytidine-5'-diphosphate + diphosphate [RHEA:45656]
  1-octadecanoyl-2-(5Z,8Z,11Z,14Z-eicosatetraenoyl)-sn-glycero-3-phosphate + CTP + H(+) = 1-octadecanoyl-2-(5Z,8Z,11Z,14Z-eicosatetraenoyl)-sn-glycero-3-cytidine-5'-diphosphate + diphosphate [RHEA:45648]
  1-octadecanoyl-2-(9Z,12Z-octadecadienoyl)-sn-glycero-3-phosphate + CTP + H(+) = 1-octadecanoyl-2-(9Z,12Z-octadecadienoyl)-sn-glycero-3-cytidine-5'-diphosphate + diphosphate [RHEA:45660]
  1-octadecanoyl-2-(9Z-octadecenoyl)-sn-glycero-3-phosphate + CTP + H(+) = 1-octadecanoyl-2-(9Z-octadecenoyl)-sn-glycero-3-cytidine-5'-diphosphate + diphosphate [RHEA:45664]
Step 3 of 3: phosphatidate cytidylyltransferase (EC 2.7.7.41). Genes: CDS1 (A0A8B9I4C9)
  a 1,2-diacyl-sn-glycero-3-phosphate + CTP + H(+) = a CDP-1,2-diacyl-sn-glycerol + diphosphate [RHEA:16229]
  1,2-di-(5Z,8Z,11Z,14Z)-eicosatetraenoyl-sn-glycero-3-phosphate + CTP + H(+) = 1,2-di-(5Z,8Z,11Z,14Z-eicosatetraenoyl)-sn-glycero-3-cytidine-5'-diphosphate + diphosphate [RHEA:45656]
  1-octadecanoyl-2-(9Z-octadecenoyl)-sn-glycero-3-phosphate + CTP + H(+) = 1-octadecanoyl-2-(9Z-octadecenoyl)-sn-glycero-3-cytidine-5'-diphosphate + diphosphate [RHEA:45664]
  1-octadecanoyl-2-(9Z,12Z-octadecadienoyl)-sn-glycero-3-phosphate + CTP + H(+) = 1-octadecanoyl-2-(9Z,12Z-octadecadienoyl)-sn-glycero-3-cytidine-5'-diphosphate + diphosphate [RHEA:45660]
  1-octadecanoyl-2-(5Z,8Z,11Z,14Z-eicosatetraenoyl)-sn-glycero-3-phosphate + CTP + H(+) = 1-octadecanoyl-2-(5Z,8Z,11Z,14Z-eicosatetraenoyl)-sn-glycero-3-cytidine-5'-diphosphate + diphosphate [RHEA:45648]
  1,2-di-(9Z,12Z-octadecadienoyl)-sn-glycero-3-phosphate + CTP + H(+) = 1,2-di-(9Z,12Z-octadecadienoyl)-sn-glycero-3-cytidine-5'-diphosphate + diphosphate [RHEA:45672]
  1-hexadecanoyl-2-(5Z,8Z,11Z,14Z-eicosatetraenoyl)-sn-glycero-3-phosphate + CTP + H(+) = 1-hexadecanoyl-2-(5Z,8Z,11Z,14Z-eicosatetraenoyl)-sn-glycero-3-cytidine-5'-diphosphate + diphosphate [RHEA:45652]
  1-octadecanoyl-2-(4Z,7Z,10Z,13Z,16Z,19Z-docosahexaenoyl)-sn-glycero-3-phosphate + CTP + H(+) = 1-octadecanoyl-2-(4Z,7Z,10Z,13Z,16Z,19Z-docosahexaenoyl)-sn-glycero-3-cytidine-5'-diphosphate + diphosphate [RHEA:45668]
  1,2-di-(9Z-octadecenoyl)-sn-glycero-3-phosphate + CTP + H(+) = 1,2-di-(9Z-octadecenoyl)-sn-glycero-3-cytidine-5'-diphosphate + diphosphate [RHEA:45676]
Step 3 of 3: phosphatidate cytidylyltransferase (EC 2.7.7.41). Genes: CDS2 (A0A8B9C148)
  a 1,2-diacyl-sn-glycero-3-phosphate + CTP + H(+) = a CDP-1,2-diacyl-sn-glycerol + diphosphate [RHEA:16229]
  1,2-di-(5Z,8Z,11Z,14Z)-eicosatetraenoyl-sn-glycero-3-phosphate + CTP + H(+) = 1,2-di-(5Z,8Z,11Z,14Z-eicosatetraenoyl)-sn-glycero-3-cytidine-5'-diphosphate + diphosphate [RHEA:45656]
  1-octadecanoyl-2-(4Z,7Z,10Z,13Z,16Z,19Z-docosahexaenoyl)-sn-glycero-3-phosphate + CTP + H(+) = 1-octadecanoyl-2-(4Z,7Z,10Z,13Z,16Z,19Z-docosahexaenoyl)-sn-glycero-3-cytidine-5'-diphosphate + diphosphate [RHEA:45668]
  1-octadecanoyl-2-(5Z,8Z,11Z,14Z-eicosatetraenoyl)-sn-glycero-3-phosphate + CTP + H(+) = 1-octadecanoyl-2-(5Z,8Z,11Z,14Z-eicosatetraenoyl)-sn-glycero-3-cytidine-5'-diphosphate + diphosphate [RHEA:45648]
  1-octadecanoyl-2-(9Z-octadecenoyl)-sn-glycero-3-phosphate + CTP + H(+) = 1-octadecanoyl-2-(9Z-octadecenoyl)-sn-glycero-3-cytidine-5'-diphosphate + diphosphate [RHEA:45664]
  1-hexadecanoyl-2-(5Z,8Z,11Z,14Z-eicosatetraenoyl)-sn-glycero-3-phosphate + CTP + H(+) = 1-hexadecanoyl-2-(5Z,8Z,11Z,14Z-eicosatetraenoyl)-sn-glycero-3-cytidine-5'-diphosphate + diphosphate [RHEA:45652]
  1,2-di-(9Z,12Z-octadecadienoyl)-sn-glycero-3-phosphate + CTP + H(+) = 1,2-di-(9Z,12Z-octadecadienoyl)-sn-glycero-3-cytidine-5'-diphosphate + diphosphate [RHEA:45672]
  1,2-di-(9Z-octadecenoyl)-sn-glycero-3-phosphate + CTP + H(+) = 1,2-di-(9Z-octadecenoyl)-sn-glycero-3-cytidine-5'-diphosphate + diphosphate [RHEA:45676]
  1-octadecanoyl-2-(9Z,12Z-octadecadienoyl)-sn-glycero-3-phosphate + CTP + H(+) = 1-octadecanoyl-2-(9Z,12Z-octadecadienoyl)-sn-glycero-3-cytidine-5'-diphosphate + diphosphate [RHEA:45660]
Step 3 of 3: phosphatidate cytidylyltransferase (EC 2.7.7.41). Genes: CDS2 (A0A8B9C1C4)
  a 1,2-diacyl-sn-glycero-3-phosphate + CTP + H(+) = a CDP-1,2-diacyl-sn-glycerol + diphosphate [RHEA:16229]
  1-octadecanoyl-2-(9Z,12Z-octadecadienoyl)-sn-glycero-3-phosphate + CTP + H(+) = 1-octadecanoyl-2-(9Z,12Z-octadecadienoyl)-sn-glycero-3-cytidine-5'-diphosphate + diphosphate [RHEA:45660]
  1-octadecanoyl-2-(5Z,8Z,11Z,14Z-eicosatetraenoyl)-sn-glycero-3-phosphate + CTP + H(+) = 1-octadecanoyl-2-(5Z,8Z,11Z,14Z-eicosatetraenoyl)-sn-glycero-3-cytidine-5'-diphosphate + diphosphate [RHEA:45648]
  1-octadecanoyl-2-(9Z-octadecenoyl)-sn-glycero-3-phosphate + CTP + H(+) = 1-octadecanoyl-2-(9Z-octadecenoyl)-sn-glycero-3-cytidine-5'-diphosphate + diphosphate [RHEA:45664]
  1,2-di-(9Z-octadecenoyl)-sn-glycero-3-phosphate + CTP + H(+) = 1,2-di-(9Z-octadecenoyl)-sn-glycero-3-cytidine-5'-diphosphate + diphosphate [RHEA:45676]
  1-hexadecanoyl-2-(5Z,8Z,11Z,14Z-eicosatetraenoyl)-sn-glycero-3-phosphate + CTP + H(+) = 1-hexadecanoyl-2-(5Z,8Z,11Z,14Z-eicosatetraenoyl)-sn-glycero-3-cytidine-5'-diphosphate + diphosphate [RHEA:45652]
  1-octadecanoyl-2-(4Z,7Z,10Z,13Z,16Z,19Z-docosahexaenoyl)-sn-glycero-3-phosphate + CTP + H(+) = 1-octadecanoyl-2-(4Z,7Z,10Z,13Z,16Z,19Z-docosahexaenoyl)-sn-glycero-3-cytidine-5'-diphosphate + diphosphate [RHEA:45668]
  1,2-di-(9Z,12Z-octadecadienoyl)-sn-glycero-3-phosphate + CTP + H(+) = 1,2-di-(9Z,12Z-octadecadienoyl)-sn-glycero-3-cytidine-5'-diphosphate + diphosphate [RHEA:45672]
  1,2-di-(5Z,8Z,11Z,14Z)-eicosatetraenoyl-sn-glycero-3-phosphate + CTP + H(+) = 1,2-di-(5Z,8Z,11Z,14Z-eicosatetraenoyl)-sn-glycero-3-cytidine-5'-diphosphate + diphosphate [RHEA:45656]
Step 3 of 3: phosphatidate cytidylyltransferase (EC 2.7.7.41). Genes: CDS1 (A0A8B9BRD4)
  a 1,2-diacyl-sn-glycero-3-phosphate + CTP + H(+) = a CDP-1,2-diacyl-sn-glycerol + diphosphate [RHEA:16229]
  1-octadecanoyl-2-(9Z-octadecenoyl)-sn-glycero-3-phosphate + CTP + H(+) = 1-octadecanoyl-2-(9Z-octadecenoyl)-sn-glycero-3-cytidine-5'-diphosphate + diphosphate [RHEA:45664]
  1-octadecanoyl-2-(9Z,12Z-octadecadienoyl)-sn-glycero-3-phosphate + CTP + H(+) = 1-octadecanoyl-2-(9Z,12Z-octadecadienoyl)-sn-glycero-3-cytidine-5'-diphosphate + diphosphate [RHEA:45660]
  1,2-di-(9Z,12Z-octadecadienoyl)-sn-glycero-3-phosphate + CTP + H(+) = 1,2-di-(9Z,12Z-octadecadienoyl)-sn-glycero-3-cytidine-5'-diphosphate + diphosphate [RHEA:45672]
  1,2-di-(5Z,8Z,11Z,14Z)-eicosatetraenoyl-sn-glycero-3-phosphate + CTP + H(+) = 1,2-di-(5Z,8Z,11Z,14Z-eicosatetraenoyl)-sn-glycero-3-cytidine-5'-diphosphate + diphosphate [RHEA:45656]
  1-hexadecanoyl-2-(5Z,8Z,11Z,14Z-eicosatetraenoyl)-sn-glycero-3-phosphate + CTP + H(+) = 1-hexadecanoyl-2-(5Z,8Z,11Z,14Z-eicosatetraenoyl)-sn-glycero-3-cytidine-5'-diphosphate + diphosphate [RHEA:45652]
  1-octadecanoyl-2-(5Z,8Z,11Z,14Z-eicosatetraenoyl)-sn-glycero-3-phosphate + CTP + H(+) = 1-octadecanoyl-2-(5Z,8Z,11Z,14Z-eicosatetraenoyl)-sn-glycero-3-cytidine-5'-diphosphate + diphosphate [RHEA:45648]
  1-octadecanoyl-2-(4Z,7Z,10Z,13Z,16Z,19Z-docosahexaenoyl)-sn-glycero-3-phosphate + CTP + H(+) = 1-octadecanoyl-2-(4Z,7Z,10Z,13Z,16Z,19Z-docosahexaenoyl)-sn-glycero-3-cytidine-5'-diphosphate + diphosphate [RHEA:45668]
  1,2-di-(9Z-octadecenoyl)-sn-glycero-3-phosphate + CTP + H(+) = 1,2-di-(9Z-octadecenoyl)-sn-glycero-3-cytidine-5'-diphosphate + diphosphate [RHEA:45676]
Step 3 of 3: phosphatidate cytidylyltransferase (EC 2.7.7.41). Genes: CDS2 (A0A8B9C346)
  a 1,2-diacyl-sn-glycero-3-phosphate + CTP + H(+) = a CDP-1,2-diacyl-sn-glycerol + diphosphate [RHEA:16229]
  1-octadecanoyl-2-(4Z,7Z,10Z,13Z,16Z,19Z-docosahexaenoyl)-sn-glycero-3-phosphate + CTP + H(+) = 1-octadecanoyl-2-(4Z,7Z,10Z,13Z,16Z,19Z-docosahexaenoyl)-sn-glycero-3-cytidine-5'-diphosphate + diphosphate [RHEA:45668]
  1-hexadecanoyl-2-(5Z,8Z,11Z,14Z-eicosatetraenoyl)-sn-glycero-3-phosphate + CTP + H(+) = 1-hexadecanoyl-2-(5Z,8Z,11Z,14Z-eicosatetraenoyl)-sn-glycero-3-cytidine-5'-diphosphate + diphosphate [RHEA:45652]
  1-octadecanoyl-2-(9Z,12Z-octadecadienoyl)-sn-glycero-3-phosphate + CTP + H(+) = 1-octadecanoyl-2-(9Z,12Z-octadecadienoyl)-sn-glycero-3-cytidine-5'-diphosphate + diphosphate [RHEA:45660]
  1,2-di-(9Z-octadecenoyl)-sn-glycero-3-phosphate + CTP + H(+) = 1,2-di-(9Z-octadecenoyl)-sn-glycero-3-cytidine-5'-diphosphate + diphosphate [RHEA:45676]
  1,2-di-(5Z,8Z,11Z,14Z)-eicosatetraenoyl-sn-glycero-3-phosphate + CTP + H(+) = 1,2-di-(5Z,8Z,11Z,14Z-eicosatetraenoyl)-sn-glycero-3-cytidine-5'-diphosphate + diphosphate [RHEA:45656]
  1,2-di-(9Z,12Z-octadecadienoyl)-sn-glycero-3-phosphate + CTP + H(+) = 1,2-di-(9Z,12Z-octadecadienoyl)-sn-glycero-3-cytidine-5'-diphosphate + diphosphate [RHEA:45672]
  1-octadecanoyl-2-(9Z-octadecenoyl)-sn-glycero-3-phosphate + CTP + H(+) = 1-octadecanoyl-2-(9Z-octadecenoyl)-sn-glycero-3-cytidine-5'-diphosphate + diphosphate [RHEA:45664]
  1-octadecanoyl-2-(5Z,8Z,11Z,14Z-eicosatetraenoyl)-sn-glycero-3-phosphate + CTP + H(+) = 1-octadecanoyl-2-(5Z,8Z,11Z,14Z-eicosatetraenoyl)-sn-glycero-3-cytidine-5'-diphosphate + diphosphate [RHEA:45648]
Step 3 of 3: phosphatidate cytidylyltransferase (EC 2.7.7.41). Genes: CDS2 (A0A8B9C0X8)
  a 1,2-diacyl-sn-glycero-3-phosphate + CTP + H(+) = a CDP-1,2-diacyl-sn-glycerol + diphosphate [RHEA:16229]
  1-octadecanoyl-2-(4Z,7Z,10Z,13Z,16Z,19Z-docosahexaenoyl)-sn-glycero-3-phosphate + CTP + H(+) = 1-octadecanoyl-2-(4Z,7Z,10Z,13Z,16Z,19Z-docosahexaenoyl)-sn-glycero-3-cytidine-5'-diphosphate + diphosphate [RHEA:45668]
  1,2-di-(9Z-octadecenoyl)-sn-glycero-3-phosphate + CTP + H(+) = 1,2-di-(9Z-octadecenoyl)-sn-glycero-3-cytidine-5'-diphosphate + diphosphate [RHEA:45676]
  1,2-di-(5Z,8Z,11Z,14Z)-eicosatetraenoyl-sn-glycero-3-phosphate + CTP + H(+) = 1,2-di-(5Z,8Z,11Z,14Z-eicosatetraenoyl)-sn-glycero-3-cytidine-5'-diphosphate + diphosphate [RHEA:45656]
  1-octadecanoyl-2-(9Z-octadecenoyl)-sn-glycero-3-phosphate + CTP + H(+) = 1-octadecanoyl-2-(9Z-octadecenoyl)-sn-glycero-3-cytidine-5'-diphosphate + diphosphate [RHEA:45664]
  1-octadecanoyl-2-(5Z,8Z,11Z,14Z-eicosatetraenoyl)-sn-glycero-3-phosphate + CTP + H(+) = 1-octadecanoyl-2-(5Z,8Z,11Z,14Z-eicosatetraenoyl)-sn-glycero-3-cytidine-5'-diphosphate + diphosphate [RHEA:45648]
  1,2-di-(9Z,12Z-octadecadienoyl)-sn-glycero-3-phosphate + CTP + H(+) = 1,2-di-(9Z,12Z-octadecadienoyl)-sn-glycero-3-cytidine-5'-diphosphate + diphosphate [RHEA:45672]
  1-hexadecanoyl-2-(5Z,8Z,11Z,14Z-eicosatetraenoyl)-sn-glycero-3-phosphate + CTP + H(+) = 1-hexadecanoyl-2-(5Z,8Z,11Z,14Z-eicosatetraenoyl)-sn-glycero-3-cytidine-5'-diphosphate + diphosphate [RHEA:45652]
  1-octadecanoyl-2-(9Z,12Z-octadecadienoyl)-sn-glycero-3-phosphate + CTP + H(+) = 1-octadecanoyl-2-(9Z,12Z-octadecadienoyl)-sn-glycero-3-cytidine-5'-diphosphate + diphosphate [RHEA:45660]
Step 3 of 3: phosphatidate cytidylyltransferase (EC 2.7.7.41). Genes: CDS2 (A0A8B9I6D8)
  a 1,2-diacyl-sn-glycero-3-phosphate + CTP + H(+) = a CDP-1,2-diacyl-sn-glycerol + diphosphate [RHEA:16229]
  1,2-di-(9Z,12Z-octadecadienoyl)-sn-glycero-3-phosphate + CTP + H(+) = 1,2-di-(9Z,12Z-octadecadienoyl)-sn-glycero-3-cytidine-5'-diphosphate + diphosphate [RHEA:45672]
  1,2-di-(9Z-octadecenoyl)-sn-glycero-3-phosphate + CTP + H(+) = 1,2-di-(9Z-octadecenoyl)-sn-glycero-3-cytidine-5'-diphosphate + diphosphate [RHEA:45676]
  1-hexadecanoyl-2-(5Z,8Z,11Z,14Z-eicosatetraenoyl)-sn-glycero-3-phosphate + CTP + H(+) = 1-hexadecanoyl-2-(5Z,8Z,11Z,14Z-eicosatetraenoyl)-sn-glycero-3-cytidine-5'-diphosphate + diphosphate [RHEA:45652]
  1-octadecanoyl-2-(9Z-octadecenoyl)-sn-glycero-3-phosphate + CTP + H(+) = 1-octadecanoyl-2-(9Z-octadecenoyl)-sn-glycero-3-cytidine-5'-diphosphate + diphosphate [RHEA:45664]
  1-octadecanoyl-2-(4Z,7Z,10Z,13Z,16Z,19Z-docosahexaenoyl)-sn-glycero-3-phosphate + CTP + H(+) = 1-octadecanoyl-2-(4Z,7Z,10Z,13Z,16Z,19Z-docosahexaenoyl)-sn-glycero-3-cytidine-5'-diphosphate + diphosphate [RHEA:45668]
  1,2-di-(5Z,8Z,11Z,14Z)-eicosatetraenoyl-sn-glycero-3-phosphate + CTP + H(+) = 1,2-di-(5Z,8Z,11Z,14Z-eicosatetraenoyl)-sn-glycero-3-cytidine-5'-diphosphate + diphosphate [RHEA:45656]
  1-octadecanoyl-2-(5Z,8Z,11Z,14Z-eicosatetraenoyl)-sn-glycero-3-phosphate + CTP + H(+) = 1-octadecanoyl-2-(5Z,8Z,11Z,14Z-eicosatetraenoyl)-sn-glycero-3-cytidine-5'-diphosphate + diphosphate [RHEA:45648]
  1-octadecanoyl-2-(9Z,12Z-octadecadienoyl)-sn-glycero-3-phosphate + CTP + H(+) = 1-octadecanoyl-2-(9Z,12Z-octadecadienoyl)-sn-glycero-3-cytidine-5'-diphosphate + diphosphate [RHEA:45660]
Step 3 of 3: phosphatidate cytidylyltransferase (EC 2.7.7.41). Genes: CDS2 (A0A8B9C1F1)
  a 1,2-diacyl-sn-glycero-3-phosphate + CTP + H(+) = a CDP-1,2-diacyl-sn-glycerol + diphosphate [RHEA:16229]
  1,2-di-(9Z-octadecenoyl)-sn-glycero-3-phosphate + CTP + H(+) = 1,2-di-(9Z-octadecenoyl)-sn-glycero-3-cytidine-5'-diphosphate + diphosphate [RHEA:45676]
  1-octadecanoyl-2-(9Z,12Z-octadecadienoyl)-sn-glycero-3-phosphate + CTP + H(+) = 1-octadecanoyl-2-(9Z,12Z-octadecadienoyl)-sn-glycero-3-cytidine-5'-diphosphate + diphosphate [RHEA:45660]
  1-octadecanoyl-2-(4Z,7Z,10Z,13Z,16Z,19Z-docosahexaenoyl)-sn-glycero-3-phosphate + CTP + H(+) = 1-octadecanoyl-2-(4Z,7Z,10Z,13Z,16Z,19Z-docosahexaenoyl)-sn-glycero-3-cytidine-5'-diphosphate + diphosphate [RHEA:45668]
  1,2-di-(9Z,12Z-octadecadienoyl)-sn-glycero-3-phosphate + CTP + H(+) = 1,2-di-(9Z,12Z-octadecadienoyl)-sn-glycero-3-cytidine-5'-diphosphate + diphosphate [RHEA:45672]
  1-octadecanoyl-2-(5Z,8Z,11Z,14Z-eicosatetraenoyl)-sn-glycero-3-phosphate + CTP + H(+) = 1-octadecanoyl-2-(5Z,8Z,11Z,14Z-eicosatetraenoyl)-sn-glycero-3-cytidine-5'-diphosphate + diphosphate [RHEA:45648]
  1-hexadecanoyl-2-(5Z,8Z,11Z,14Z-eicosatetraenoyl)-sn-glycero-3-phosphate + CTP + H(+) = 1-hexadecanoyl-2-(5Z,8Z,11Z,14Z-eicosatetraenoyl)-sn-glycero-3-cytidine-5'-diphosphate + diphosphate [RHEA:45652]
  1,2-di-(5Z,8Z,11Z,14Z)-eicosatetraenoyl-sn-glycero-3-phosphate + CTP + H(+) = 1,2-di-(5Z,8Z,11Z,14Z-eicosatetraenoyl)-sn-glycero-3-cytidine-5'-diphosphate + diphosphate [RHEA:45656]
  1-octadecanoyl-2-(9Z-octadecenoyl)-sn-glycero-3-phosphate + CTP + H(+) = 1-octadecanoyl-2-(9Z-octadecenoyl)-sn-glycero-3-cytidine-5'-diphosphate + diphosphate [RHEA:45664]
